One subsystem of EMBL GEMs Sulfurimonas hongkongensis AST 10, a genome-scale metabolic model of Sulfurimonas hongkongensis AST 10: 15 reactions and 11 genes.
The model file names no subsystems; reactions are grouped by the subsystem or pathway that their identifiers have in BiGG, VMH, KEGG or MetaCyc, so a group may be only a fragment of its pathway.

1. Acetolactate synthase, EC 2.2.1.6
   H+ + 2 Pyruvate -> (S)-2-Acetolactate + CO2  (cytosol)
   Genes: (WP_021286432.1 and WP_021286433.1) or (WP_021286433.1 and WP_021286564.1)

2. Ketol-acid reductoisomerase (2,3-dihydroxy-3-methylbutanoate), EC 1.1.1.86
   (R)-2,3-Dihydroxy-3-methylbutanoate + NADP+ <-> (S)-2-Acetolactate + H+ + NADPH  (cytosol)
   Genes: WP_021287032.1

3. Dihydroxy-acid dehydratase (2,3-dihydroxy-3-methylbutanoate), EC 4.2.1.9
   (R)-2,3-Dihydroxy-3-methylbutanoate -> 3-Methyl-2-oxobutanoate + H2O  (cytosol)
   Genes: WP_021287432.1

4. 2-isopropylmalate synthase, EC 2.3.3.13
   3-Methyl-2-oxobutanoate + Acetyl-CoA + H2O -> 3-Carboxy-3-hydroxy-4-methylpentanoate + CoA + H+  (cytosol)
   Genes: WP_021287811.1

5. 2-isopropylmalate hydratase, EC 4.2.1.33
   2-Isopropylmaleate + H2O <-> 3-Carboxy-3-hydroxy-4-methylpentanoate  (cytosol)
   Genes: WP_021287359.1 and WP_021288370.1

6. Valine transaminase, EC 2.6.1.6
   2-Oxoglutarate + L-Valine <-> 3-Methyl-2-oxobutanoate + L-Glutamate  (cytosol)
   Genes: WP_021287804.1

7. Isoleucine transaminase, EC 2.6.1.42
   2-Oxoglutarate + L-Isoleucine <-> (S)-3-Methyl-2-oxopentanoate + L-Glutamate  (cytosol)
   Genes: WP_021287804.1

8. Leucine transaminase (irreversible), EC 2.6.1.67
   4-Methyl-2-oxopentanoate + L-Glutamate -> 2-Oxoglutarate + L-Leucine  (cytosol)
   Genes: WP_021287804.1

9. 3-isopropylmalate dehydrogenase, EC 1.1.1.85
   3-Carboxy-2-hydroxy-4-methylpentanoate + NAD+ -> 3-Carboxy-4-methyl-2-oxopentanoate + H+ + NADH  (cytosol)
   Genes: WP_021288369.1

10. 2-Oxo-4-methyl-3-carboxypentanoate decarboxylation, EC 1.1.1.85
   3-Carboxy-4-methyl-2-oxopentanoate + H+ -> 4-Methyl-2-oxopentanoate + CO2  (cytosol)
   Genes: none (spontaneous)

11. 3-isopropylmalate dehydratase, EC 4.2.1.33
   3-Carboxy-2-hydroxy-4-methylpentanoate <-> 2-Isopropylmaleate + H2O  (cytosol)
   Genes: WP_021287359.1 and WP_021288370.1

12. L-threonine deaminase, EC 4.3.1.19
   L-Threonine -> 2-Oxobutanoate + Ammonium  (cytosol)
   Genes: WP_021286435.1

13. 2-aceto-2-hydroxybutanoate synthase, EC 2.2.1.6
   2-Oxobutanoate + H+ + Pyruvate -> (S)-2-Aceto-2-hydroxybutanoate + CO2  (cytosol)
   Genes: (WP_021286432.1 and WP_021286433.1) or (WP_021286433.1 and WP_021286564.1)

14. Ketol-acid reductoisomerase (2-Acetolactate), EC 1.1.1.86
   (S)-2-Aceto-2-hydroxybutanoate + H+ + NADPH <-> (R)-2,3-Dihydroxy-3-methylpentanoate + NADP+  (cytosol)
   Genes: WP_021287032.1

15. Dihydroxy-acid dehydratase (2,3-dihydroxy-3-methylpentanoate), EC 4.2.1.9
   (R)-2,3-Dihydroxy-3-methylpentanoate -> (S)-3-Methyl-2-oxopentanoate + H2O  (cytosol)
   Genes: WP_021287432.1

Genes: WP_021286432.1, WP_021286433.1, WP_021286564.1, WP_021287432.1, WP_021287804.1, WP_021288369.1, WP_021287359.1, WP_021288370.1, WP_021287811.1, WP_021287032.1, WP_021286435.1

Subsystem: Valine, leucine, and isoleucine metabolism